Steroid degradation - Streptomyces bathyalis
KEGG pathway sbat00984
Organism: Streptomyces bathyalis (Prokaryotes > Bacteria > Actinomycetota > Streptomyces)
Projected from a reference pathway through KEGG orthologs, so not all of it need apply to this organism.
Class: Metabolism > Xenobiotics biodegradation and metabolism

## Reactions
* Cholesterol => Cholest-4-en-3-one. Cholesterol + Oxygen <=> Cholest-4-en-3-one + Hydrogen peroxide (R01459, EC 1.1.3.6). Catalysed by cholesterol oxidase: G4Z16_11775.
* (2E)-3-[(3aS,4S,5R,7aS)-5-Hydroxy-7a-methyl-1-oxooctahydro-1H-inden-4-yl]prop-2-enoyl-CoA => 3-[(3aS,4S,5R,7aS)-5-Hydroxy-7a-methyl-1-oxooctahydro-1H-inden-4-yl]-3-hydroxypropanoyl-CoA. (2E)-3-[(3aS,4S,5R,7aS)-5-Hydroxy-7a-methyl-1-oxooctahydro-1H-inden-4-yl]prop-2-enoyl-CoA + H2O <=> 3-[(3aS,4S,5R,7aS)-5-Hydroxy-7a-methyl-1-oxooctahydro-1H-inden-4-yl]-3-hydroxypropanoyl-CoA (R13477, EC 4.2.1.-). Catalysed by enoyl-CoA hydratase: G4Z16_25755, G4Z16_27960.
* 3-[(3aS,4S,5R,7aS)-5-Hydroxy-7a-methyl-1-oxooctahydro-1H-inden-4-yl]-3-oxopropanoyl-CoA => Acetyl-CoA + (3aS,4S,5R,7aS)-5-Hydroxy-7a-methyl-1-oxooctahydro-1H-indene-4-carboxyl-CoA. 3-[(3aS,4S,5R,7aS)-5-Hydroxy-7a-methyl-1-oxooctahydro-1H-inden-4-yl]-3-oxopropanoyl-CoA + CoA <=> (3aS,4S,5R,7aS)-5-Hydroxy-7a-methyl-1-oxooctahydro-1H-indene-4-carboxyl-CoA + Acetyl-CoA (R13479, EC 2.3.1.16). Catalysed by acetyl-CoA acyltransferase: G4Z16_05915, G4Z16_25435.
* 9-Carboxy-6-methyl-3,7-dioxononanoyl-CoA => Acetyl-CoA + 7-Carboxy-4-methyl-5-oxoheptanoyl-CoA. 9-Carboxy-6-methyl-3,7-dioxononanoyl-CoA + CoA <=> 7-Carboxy-4-methyl-5-oxoheptanoyl-CoA + Acetyl-CoA (R13483, EC 2.3.1.16). Catalysed by acetyl-CoA acyltransferase: G4Z16_05915, G4Z16_25435.
* (25R)-3-Oxocholest-4-en-26-oyl-CoA <=> (25S)-3-Oxocholest-4-en-26-oyl-CoA (R13462, EC 5.1.99.4). Catalysed by alpha-methylacyl-CoA racemase: G4Z16_03680, G4Z16_25445.
* 3,24-Dioxocholest-4-en-26-oyl-CoA => Propanoyl-CoA + 3-Oxochol-4-en-24-oyl-CoA. 3,24-Dioxocholest-4-en-26-oyl-CoA + CoA <=> 3-Oxochol-4-en-24-oyl-CoA + Propanoyl-CoA (R13467, EC 2.3.1.16). Catalysed by acetyl-CoA acyltransferase: G4Z16_05915, G4Z16_25435.
* 3-Oxochol-4,22-dien-24-oyl-CoA => (22S)-Hydroxy-3-oxochol-4-en-24-oyl-CoA. 3-Oxochol-4,22-dien-24-oyl-CoA + H2O <=> (22S)-Hydroxy-3-oxochol-4-en-24-oyl-CoA (R13469). Catalysed by 3-oxochol-4,22-dien-24-oyl-CoA hydratase (S-form): G4Z16_24825.
* 3,22-Dioxochol-4-en-24-oyl-CoA => Acetyl-CoA + 3-Oxopregnene-20-carboxyl-CoA. 3,22-Dioxochol-4-en-24-oyl-CoA + CoA <=> 3-Oxopregnene-20-carboxyl-CoA + Acetyl-CoA (R13471, EC 2.3.1.16). Catalysed by acetyl-CoA acyltransferase: G4Z16_05915, G4Z16_25435.
